# Galactose metabolism - Capnocytophaga cynodegmi
KEGG pathway ccyn00052
Organism: Capnocytophaga cynodegmi (Prokaryotes > Bacteria > Bacteroidota > Capnocytophaga)
Projected from a reference pathway through KEGG orthologs, so not all of it need apply to this organism.
Class: Metabolism > Carbohydrate metabolism

Galactose degradation, Leloir pathway, galactose => alpha-D-glucose-1P (module M00632, partly present)
1. D-Galactose <=> alpha-D-Galactose (R10619, EC 5.1.3.3). Catalysed by aldose 1-epimerase: CGC48_10565.
2. alpha-D-Galactose => alpha-D-Galactose 1-phosphate. ATP + alpha-D-Galactose <=> ADP + alpha-D-Galactose 1-phosphate (R01092, EC 2.7.1.6). Catalysed by galactokinase: CGC48_10555.
3. alpha-D-Galactose 1-phosphate + UDP-glucose <=> UDP-alpha-D-galactose + D-Glucose 1-phosphate. Reaction R00955. No gene is listed for this step.
4. UDP-alpha-D-galactose <=> UDP-glucose. UDP-glucose <=> UDP-alpha-D-galactose (R00291, EC 5.1.3.2). Catalysed by UDP-glucose 4-epimerase: CGC48_07645, galE (CGC48_04035).

Further reactions
* D-Tagatose 6-phosphate <=> D-Tagatose 1,6-bisphosphate. D-Tagatose 6-phosphate + ATP <=> D-Tagatose 1,6-bisphosphate + ADP (R03236, EC 2.7.1.11). Catalysed by 6-phosphofructokinase 1: pfkA (CGC48_10610).
* D-Tagatose 6-phosphate <=> D-Tagatose 1,6-bisphosphate. CTP + D-Tagatose 6-phosphate <=> CDP + D-Tagatose 1,6-bisphosphate (R03237, EC 2.7.1.11). Catalysed by 6-phosphofructokinase 1: pfkA.
* D-Tagatose 6-phosphate <=> D-Tagatose 1,6-bisphosphate. UTP + D-Tagatose 6-phosphate <=> UDP + D-Tagatose 1,6-bisphosphate (R03238, EC 2.7.1.11). Catalysed by 6-phosphofructokinase 1: pfkA.
* D-Tagatose 6-phosphate <=> D-Tagatose 1,6-bisphosphate. ITP + D-Tagatose 6-phosphate <=> IDP + D-Tagatose 1,6-bisphosphate (R03239, EC 2.7.1.11). Catalysed by 6-phosphofructokinase 1: pfkA.
* Lactose => alpha-D-Glucose + D-Galactose. Lactose + H2O <=> alpha-D-Glucose + D-Galactose (R01678, EC 3.2.1.23). Catalysed by beta-galactosidase: CGC48_03475, CGC48_03530, CGC48_04805, CGC48_05915.
* Galactan => D-Galactose. Galactan + H2O <=> D-Galactose + Galactan (R01105, EC 3.2.1.23). Catalysed by beta-galactosidase: CGC48_03475, CGC48_03530, CGC48_04805, CGC48_05915.
* alpha-D-Galactosyl-(1->3)-1D-myo-inositol <=> D-Galactose + myo-Inositol. alpha-D-Galactosyl-(1->3)-1D-myo-inositol + H2O <=> myo-Inositol + D-Galactose (R01194, EC 3.2.1.22). Catalysed by alpha-galactosidase: CGC48_04780.
* Raffinose => Sucrose. Raffinose + H2O <=> D-Galactose + Sucrose (R01103, EC 3.2.1.22). Catalysed by alpha-galactosidase: CGC48_04780.
* Melibiose => D-Galactose + D-Glucose. Melibiose + H2O <=> D-Galactose + D-Glucose (R01101, EC 3.2.1.22). Catalysed by alpha-galactosidase: CGC48_04780.
* Stachyose => D-Galactose + Raffinose. Stachyose + H2O <=> Raffinose + D-Galactose (R03634, EC 3.2.1.22). Catalysed by alpha-galactosidase: CGC48_04780.
* D-Gal alpha 1->6D-Gal alpha 1->6D-Glucose => Melibiose + D-Galactose. D-Gal alpha 1->6D-Gal alpha 1->6D-Glucose + H2O <=> D-Galactose + Melibiose (R05549, EC 3.2.1.22). Catalysed by alpha-galactosidase: CGC48_04780.
* D-Glucose 1-phosphate <=> alpha-D-Glucose 6-phosphate (R00959, EC 5.4.2.2). Catalysed by phosphoglucomutase: CGC48_02860.
* 3-beta-D-Galactosyl-sn-glycerol <=> Glycerol + D-Galactose. 3-beta-D-Galactosyl-sn-glycerol + H2O <=> D-Galactose + Glycerol (R01104, EC 3.2.1.22). Catalysed by alpha-galactosidase: CGC48_04780.
* Epimelibiose <=> D-Mannose + D-Galactose. Epimelibiose + H2O <=> D-Mannose + D-Galactose (R01329, EC 3.2.1.22). Catalysed by alpha-galactosidase: CGC48_04780.
* Melibiitol <=> D-Sorbitol + D-Galactose. Melibiitol + H2O <=> D-Sorbitol + D-Galactose (R02926, EC 3.2.1.22). Catalysed by alpha-galactosidase: CGC48_04780.

Compounds on the reference map, across all species
UDP-glucose; D-Glucose; UDP-alpha-D-galactose; D-Fructose 6-phosphate; Sucrose; D-Fructose; D-Glucose 1-phosphate; Glycerone phosphate; Glycerol; D-Glyceraldehyde 3-phosphate; D-Galactose; myo-Inositol; D-Mannose; Lactose; alpha-D-Glucose; alpha-D-Galactose 1-phosphate; Raffinose; D-Glyceraldehyde; alpha-D-Glucose 6-phosphate; D-Sorbitol; D-Tagatose; D-Galactonate; alpha-D-Galactose; D-Tagatose 6-phosphate; D-Galactose 6-phosphate; N-Acetyl-D-galactosamine; 2-Dehydro-3-deoxy-D-galactonate; alpha-D-Galactosyl-(1->3)-1D-myo-inositol; 2-Dehydro-3-deoxy-6-phospho-D-galactonate; Stachyose; Galactitol; D-Galactosamine; D-Galactono-1,5-lactone; D-Galactono-1,4-lactone; UDP-alpha-D-galactofuranose; D-Tagatose 1,6-bisphosphate; Lactose 6'-phosphate; Melibiitol; Epimelibiose; 3-beta-D-Galactosyl-sn-glycerol; Melibiose; D-Gal alpha 1->6D-Gal alpha 1->6D-Glucose; Galactan; Galactitol 1-phosphate; N-Acetyl-D-galactosamine 6-phosphate; D-Galactosamine 6-phosphate

Related pathways
* Glycolysis / Gluconeogenesis; Pentose phosphate pathway; Pentose and glucuronate interconversions; Fructose and mannose metabolism; Amino sugar and nucleotide sugar metabolism
